One subsystem of EMBL GEMs Xanthomonas translucens pv undulosa Xtu 4699, a genome-scale metabolic model of Xanthomonas translucens pv undulosa Xtu 4699: 16 reactions and 10 genes.
The model file names no subsystems; reactions are grouped by the subsystem or pathway that their identifiers have in BiGG, VMH, KEGG or MetaCyc, so a group may be only a fragment of its pathway.

- L-Lysine + O2 → CO2 + H+ + H2O + 5-Aminopentanamide in the cytosol. Lysine oxygenase (EC 1.13.12.2), no gene assigned.
- H2O + 5-Aminopentanamide → 5-Aminopentanoate + Ammonia in the cytosol. APENTAMAH (EC 3.5.1.30), encoded by WP_047324870.1.
- 2-Oxoglutarate + 5-Aminopentanoate ⇌ L-Glutamate + 5-Oxopentanoate in the cytosol. 5-aminopentanoate:2-oxoglutarate aminotransferase (EC 2.6.1.48), encoded by WP_003472814.1.
- L-Glutamate + 2 Oxoadipate ⇌ 2-Oxoglutarate + L 2 Aminoadipate in the cytosol. 2 aminoadipate transaminase (EC 2.6.1.39), no gene assigned.
- 2-Oxoglutarate + D-Lysine ⇌ D-Glutamate + 6-Amino-2-oxohexanoate in the cytosol. D Lysine2 oxoglutarate aminotransferase, no gene assigned.
- 6-Amino-2-oxohexanoate ⇌ H2O + Delta1-Piperideine-2-carboxylate in the cytosol. PPD2CSPp spontaneous cyclization reaction, no gene assigned.
- H+ + Nicotinamide adenine dinucleotide phosphate - reduced + Delta1-Piperideine-2-carboxylate → Nicotinamide adenine dinucleotide phosphate + L-Pipecolate in the cytosol. L PipecolateNADP 2 oxidoreductase (EC 1.5.1.21), encoded by WP_003466001.1.
- O2 + L-Pipecolate → H+ + Hydrogen peroxide + 2,3,4,5-Tetrahydropyridine-2-carboxylate in the cytosol. L Pipecolateoxygen 1 6 oxidoreductase (EC 1.5.3.7), no gene assigned.
- H+ + H2O + 2,3,4,5-Tetrahydropyridine-2-carboxylate ⇌ L 2 Aminoadipate 6 semialdehyde in the cytosol. AAPSAS (EC 1.2.1.31, 1.4.1.18), no gene assigned.
- H2O + Nicotinamide adenine dinucleotide + L 2 Aminoadipate 6 semialdehyde → 2 H+ + Nicotinamide adenine dinucleotide - reduced + L 2 Aminoadipate in the cytosol. L-aminoadipate-semialdehyde dehydrogenase (NADH) (EC 1.2.1.31), encoded by WP_003469583.1.
- H2O + Nicotinamide adenine dinucleotide + 5-Oxopentanoate → 2 H+ + Nicotinamide adenine dinucleotide - reduced + Glutarate in the cytosol. Glutarate-semialdehyde:NAD+ oxidoreductase (EC 1.2.1.20), encoded by WP_003488188.1 or WP_047325033.1.
- ATP + Coenzyme A + Glutarate → ADP + Phosphate + Glutaryl-CoA in the cytosol. Glutaryl-CoA synthetase (EC 6.2.1.6), encoded by WP_003466372.1.
- Flavin adenine dinucleotide oxidized + H+ + Glutaryl-CoA → Crotonoyl-CoA + CO2 + Flavin adenine dinucleotide reduced in the cytosol. Glutaryl-CoA dehydrogenase (citosol) (EC 1.3.99.7), encoded by WP_003467948.1.
- L-Lysine ⇌ D-Lysine in the cytosol. Lysine racemase (EC 5.1.1.9), no gene assigned.
- H+ + 2 Oxoadipate + Lipoamide → CO2 + S-Glutaryldihydrolipoamide in the cytosol. 2 Oxoadipatelipoamde 2 oxidoreductase decarboxylating and acceptor succinylating (EC 1.2.4.2), encoded by WP_003472464.1.
- Coenzyme A + S-Glutaryldihydrolipoamide → Dihydrolipoamide + Glutaryl-CoA in the cytosol. Glutaryl CoAdihydrolipoamide S succinyltransferase (EC 2.3.1.61), encoded by WP_047324843.1.

Genes: WP_003466001.1, WP_003469583.1, WP_047324870.1, WP_003472814.1, WP_003466372.1, WP_047324843.1, WP_003467948.1, WP_003472464.1, WP_003488188.1, WP_047325033.1

Subsystem: Lysine metabolism